MapMan bin: Cytoskeleton organisation > microfilament network > actin polymerisation > Arp2/3 actin polymerization initiation complex
Species: Aegilops tauschii
Database: MapMan bin assignment (PLAZA 5.0)
Identifier: 20.2.2.1
Parent bin: Cytoskeleton organisation > microfilament network > actin polymerisation
Child terms with annotated genes: Cytoskeleton organisation > microfilament network > actin polymerisation > Arp2/3 actin polymerization initiation complex > component Arp2 (1); Cytoskeleton organisation > microfilament network > actin polymerisation > Arp2/3 actin polymerization initiation complex > component Arp3 (2); Cytoskeleton organisation > microfilament network > actin polymerisation > Arp2/3 actin polymerization initiation complex > component ArpC1 (1); Cytoskeleton organisation > microfilament network > actin polymerisation > Arp2/3 actin polymerization initiation complex > component ArpC2 (1); Cytoskeleton organisation > microfilament network > actin polymerisation > Arp2/3 actin polymerization initiation complex > component ArpC3 (2); Cytoskeleton organisation > microfilament network > actin polymerisation > Arp2/3 actin polymerization initiation complex > component ArpC4 (1); Cytoskeleton organisation > microfilament network > actin polymerisation > Arp2/3 actin polymerization initiation complex > component ArpC5 (1)

Cytoskeleton organisation > microfilament network > actin polymerisation > Arp2/3 actin polymerization initiation complex > component Arp2 (1):
- AET3Gv20827500

Cytoskeleton organisation > microfilament network > actin polymerisation > Arp2/3 actin polymerization initiation complex > component Arp3 (2):
- AET6Gv20560500
- AET7Gv20775700

Cytoskeleton organisation > microfilament network > actin polymerisation > Arp2/3 actin polymerization initiation complex > component ArpC1 (1):
AET6Gv20956100

Cytoskeleton organisation > microfilament network > actin polymerisation > Arp2/3 actin polymerization initiation complex > component ArpC2 (1):
- AET3Gv20579100

Cytoskeleton organisation > microfilament network > actin polymerisation > Arp2/3 actin polymerization initiation complex > component ArpC3 (2):
AET7Gv21185900 AET7Gv21270000

Cytoskeleton organisation > microfilament network > actin polymerisation > Arp2/3 actin polymerization initiation complex > component ArpC4 (1):
AET5Gv21191500

Cytoskeleton organisation > microfilament network > actin polymerisation > Arp2/3 actin polymerization initiation complex > component ArpC5 (1):
- AET2Gv20214000
